Glutathione biosynthesis in Candidimonas nitroreducens

Class: Sulfur metabolism. Proteins placed by automatic annotation (unreviewed entries).

Sub-pathway: glutathione from L-cysteine and L-glutamate
Step 1 of 2: glutamate--cysteine ligase (EC 6.3.2.2). Genes: gshA (CEY11_12935, A0A225MD46)
  L-cysteine + L-glutamate + ATP = gamma-L-glutamyl-L-cysteine + ADP + phosphate + H(+) [RHEA:13285]
Step 2 of 2: glutathione synthase (EC 6.3.2.3). Genes: gshB (CEY11_22465, A0A225LZV8)
  gamma-L-glutamyl-L-cysteine + glycine + ATP = glutathione + ADP + phosphate + H(+) [RHEA:13557]
